Pathway: Terpenoid backbone biosynthesis - Aerococcus urinaeequi
KEGG pathway aui00900
Organism: Aerococcus urinaeequi (Prokaryotes > Bacteria > Bacilli > Aerococcus)
Derived from the reference map by orthology, which does not show that the pathway is active here.
Class: Metabolism > Metabolism of terpenoids and polyketides

## C10-C20 isoprenoid biosynthesis, bacteria (module M00364, complete in this genome)
Step 1: Dimethylallyl diphosphate + Isopentenyl diphosphate => Geranyl diphosphate. Dimethylallyl diphosphate + Isopentenyl diphosphate <=> Diphosphate + Geranyl diphosphate (R01658, EC 2.5.1.1). Catalysed by geranylgeranyl diphosphate synthase, type II: APT62_04335.
Step 2: Geranyl diphosphate + Isopentenyl diphosphate => trans,trans-Farnesyl diphosphate. Geranyl diphosphate + Isopentenyl diphosphate <=> Diphosphate + trans,trans-Farnesyl diphosphate (R02003, EC 2.5.1.10). Catalysed by geranylgeranyl diphosphate synthase, type II: APT62_04335.
Step 3: trans,trans-Farnesyl diphosphate + Isopentenyl diphosphate => Geranylgeranyl diphosphate. trans,trans-Farnesyl diphosphate + Isopentenyl diphosphate <=> Diphosphate + Geranylgeranyl diphosphate (R02061, EC 2.5.1.29). Catalysed by geranylgeranyl diphosphate synthase, type II: APT62_04335.

## C5 isoprenoid biosynthesis, mevalonate pathway (module M00095, partly present)
Step 1: Acetyl-CoA <=> Acetoacetyl-CoA. 2 Acetyl-CoA <=> CoA + Acetoacetyl-CoA (R00238, EC 2.3.1.9). Catalysed by acetyl-CoA C-acetyltransferase: APT62_01035, APT62_04770.
Step 2: Acetoacetyl-CoA + Acetyl-CoA => (S)-3-Hydroxy-3-methylglutaryl-CoA. (S)-3-Hydroxy-3-methylglutaryl-CoA + CoA <=> Acetyl-CoA + H2O + Acetoacetyl-CoA (R01978, EC 2.3.3.10). Catalysed by hydroxymethylglutaryl-CoA synthase: APT62_02580.
Step 3: (S)-3-Hydroxy-3-methylglutaryl-CoA => (R)-Mevalonate. Reaction R02082. No gene is listed for this step.
Step 4: (R)-Mevalonate => (R)-5-Phosphomevalonate. ATP + (R)-Mevalonate <=> ADP + (R)-5-Phosphomevalonate (R02245, EC 2.7.1.36). Catalysed by mevalonate kinase: APT62_03955.
Step 5: (R)-5-Phosphomevalonate => (R)-5-Diphosphomevalonate. ATP + (R)-5-Phosphomevalonate <=> ADP + (R)-5-Diphosphomevalonate (R03245, EC 2.7.4.2). Catalysed by phosphomevalonate kinase: APT62_03945.
Step 6: (R)-5-Diphosphomevalonate => Isopentenyl diphosphate. ATP + (R)-5-Diphosphomevalonate <=> ADP + Orthophosphate + Isopentenyl diphosphate + CO2 (R01121, EC 4.1.1.33). Catalysed by diphosphomevalonate decarboxylase: APT62_03950.
Step 7: Isopentenyl diphosphate <=> Dimethylallyl diphosphate (R01123, EC 5.3.3.2). Catalysed by isopentenyl-diphosphate Delta-isomerase: APT62_03940.

## Further reactions
(S)-3-Hydroxy-3-methylglutaryl-CoA <=> (R)-Mevalonate. (R)-Mevalonate + CoA + 2 NAD+ <=> (S)-3-Hydroxy-3-methylglutaryl-CoA + 2 NADH + 2 H+ (R02081, EC 1.1.1.88). Catalysed by hydroxymethylglutaryl-CoA reductase: APT62_02585.
4-(Cytidine 5'-diphospho)-2-C-methyl-D-erythritol => 2-Phospho-4-(cytidine 5'-diphospho)-2-C-methyl-D-erythritol. 4-(Cytidine 5'-diphospho)-2-C-methyl-D-erythritol + ATP <=> 2-Phospho-4-(cytidine 5'-diphospho)-2-C-methyl-D-erythritol + ADP (R05634, EC 2.7.1.148). Catalysed by 4-diphosphocytidyl-2-C-methyl-D-erythritol kinase: ipk (APT62_02210).
trans,trans-Farnesyl diphosphate => di-trans,poly-cis-Undecaprenyl diphosphate. trans,trans-Farnesyl diphosphate + 8 Isopentenyl diphosphate <=> di-trans,poly-cis-Undecaprenyl diphosphate + 8 Diphosphate (R06447, EC 2.5.1.31). Catalysed by undecaprenyl diphosphate synthase: APT62_05510.

## Modules complete in this genome
C10-C20 isoprenoid biosynthesis, bacteria (M00364)
